Organism: Phenylobacterium hankyongense. Proteins placed by automatic annotation (unreviewed entries).

Member: enoyl-[acyl-carrier-protein] reductase (NADH) (EC 1.3.1.9). Genes: DJ021_06015 (A0A328AYX2)
  a 2,3-saturated acyl-[ACP] + NAD(+) = a (2E)-enoyl-[ACP] + NADH + H(+) [RHEA:10240]
Member: beta-ketoacyl-[acyl-carrier-protein] synthase III (EC 2.3.1.180). Genes: fabH (DJ021_16190, A0A328B657)
  malonyl-[ACP] + acetyl-CoA + H(+) = 3-oxobutanoyl-[ACP] + CO2 + CoA [RHEA:12080]
Member: 3-hydroxyacyl-[acyl-carrier-protein] dehydratase (EC 4.2.1.59). Genes: DJ021_06000 (A0A328B2Z7)
  a (3R)-hydroxyacyl-[ACP] = a (2E)-enoyl-[ACP] + H2O [RHEA:13097]
Member: 3-oxoacyl-[acyl-carrier-protein] reductase (EC 1.1.1.100). Genes: fabG (DJ021_17225, A0A328B3F0)
  a (3R)-hydroxyacyl-[ACP] + NADP(+) = a 3-oxoacyl-[ACP] + NADPH + H(+) [RHEA:17397]
Member: beta-ketoacyl-[acyl-carrier-protein] synthase I (EC 2.3.1.41); beta-ketoacyl-[acyl-carrier-protein] synthase II (EC 2.3.1.179). Genes: fabF (DJ021_15965, A0A328B2Z1), fabF (DJ021_17215, A0A328B3K3)
  a fatty acyl-[ACP] + malonyl-[ACP] + H(+) = a 3-oxoacyl-[ACP] + holo-[ACP] + CO2 [RHEA:22836]
  (9Z)-hexadecenoyl-[ACP] + malonyl-[ACP] + H(+) = 3-oxo-(11Z)-octadecenoyl-[ACP] + holo-[ACP] + CO2 [RHEA:55040]
Other members. Genes: accB (DJ021_17505, A0A328B4Z6), acpP (DJ021_17220, A0A328B8U1)

Pathway: fatty acid biosynthesis (lipid metabolism) in Phenylobacterium hankyongense.
